L-lysine biosynthesis via DAP pathway in Halovibrio salipaludis

Class: Amino-acid biosynthesis. Proteins placed by automatic annotation (unreviewed entries).

Sub-pathway: (S)-tetrahydrodipicolinate from L-aspartate
Step 1 of 4: aspartate kinase (EC 2.7.2.4). Genes: CK501_09600 (A0A2A2F502)
  L-aspartate + ATP = 4-phospho-L-aspartate + ADP [RHEA:23776]
Step 2 of 4: aspartate-semialdehyde dehydrogenase (EC 1.2.1.11). Genes: asd (CK501_05430, A0A2A2F6C8)
  L-aspartate 4-semialdehyde + phosphate + NADP(+) = 4-phospho-L-aspartate + NADPH + H(+) [RHEA:24284]
Step 3 of 4: 4-hydroxy-tetrahydrodipicolinate synthase (EC 4.3.3.7). Genes: dapA (CK501_09105, A0A2A2F557)
  L-aspartate 4-semialdehyde + pyruvate = (2S,4S)-4-hydroxy-2,3,4,5-tetrahydrodipicolinate + H2O + H(+) [RHEA:34171]
Step 4 of 4: 4-hydroxy-tetrahydrodipicolinate reductase (EC 1.17.1.8). Genes: dapB (CK501_14745, A0A2A2EZD4)
  (S)-2,3,4,5-tetrahydrodipicolinate + NAD(+) + H2O = (2S,4S)-4-hydroxy-2,3,4,5-tetrahydrodipicolinate + NADH + H(+) [RHEA:35323]
  (S)-2,3,4,5-tetrahydrodipicolinate + NADP(+) + H2O = (2S,4S)-4-hydroxy-2,3,4,5-tetrahydrodipicolinate + NADPH + H(+) [RHEA:35331]

Sub-pathway: LL-2,6-diaminopimelate from (S)-tetrahydrodipicolinate (succinylase route)
Step 1 of 3: 2,3,4,5-tetrahydropyridine-2,6-dicarboxylate N-succinyltransferase (EC 2.3.1.117). Genes: dapD (CK501_13395, A0A2A2F1Z7)
  (S)-2,3,4,5-tetrahydrodipicolinate + succinyl-CoA + H2O = (S)-2-succinylamino-6-oxoheptanedioate + CoA [RHEA:17325]
Step 3 of 3: succinyl-diaminopimelate desuccinylase (EC 3.5.1.18). Genes: dapE (CK501_13400, A0A2A2F156)
  N-succinyl-(2S,6S)-2,6-diaminopimelate + H2O = (2S,6S)-2,6-diaminopimelate + succinate [RHEA:22608]

Sub-pathway: DL-2,6-diaminopimelate from LL-2,6-diaminopimelate
Step 1 of 1: diaminopimelate epimerase (EC 5.1.1.7). Genes: dapF (CK501_03710, A0A2A2FCC1)
  (2S,6S)-2,6-diaminopimelate = meso-2,6-diaminopimelate [RHEA:15393]

Sub-pathway: L-lysine from DL-2,6-diaminopimelate
Step 1 of 1: diaminopimelate decarboxylase (EC 4.1.1.20). Genes: lysA (CK501_03705, A0A2A2F9S7)
  meso-2,6-diaminopimelate + H(+) = L-lysine + CO2 [RHEA:15101]
